nitric oxide biosynthesis II (mammals)

Organism: Marchantia polymorpha
Source: MpolymorphaCyc enzyme list, placed on PMN pathways by enzyme name (computationally predicted pathway/genome database)

Steps:
1. 2 L-arginine + 3 NADPH + H+ + 4 dioxygen => 2 L-citrulline + 2 nitric oxide + 3 NADP+ + 4 H2O (EC 1.14.13.39; NITRIC-OXIDE-SYNTHASE-RXN)
   enzyme: nitric oxide synthase, encoded by Mapoly0074s0049, Mapoly0014s0202
   follows step 3
2. L-aspartate + L-citrulline + ATP => H+ + L-arginino-succinate + diphosphate + AMP (EC 6.3.4.5; ARGSUCCINSYN-RXN)
   enzyme: argininosuccinate synthase, encoded by Mapoly0038s0028
3. L-arginino-succinate => L-arginine + fumarate (EC 4.3.2.1; ARGSUCCINLYA-RXN)
   enzyme: argininosuccinate lyase, encoded by Mapoly0005s0193

Genes (4): Mapoly0074s0049, Mapoly0014s0202, Mapoly0038s0028, Mapoly0005s0193

Identifier: PWY-4983
Synonyms: L-citrulline-NO cycle; L-citrulline-nitric oxide cycle
Pathway class: L-arginine Degradation; Nitric Oxide Biosynthesis; L-arginine Biosynthesis
Evidence in the reference record: computational

Summary (from the reference record of this pathway):
General background: The metabolism of L-arginine comprises various pathways that overlap and interconnect with each other such as the arginine biosynthesis II (acetyl cycle), urea cycle and the citrulline-nitric oxide cycle (this pathway). Nitric oxide (NO), the main product of this cycle, has been established for some time as a unique type of biological messenger in animal cells [PMID 17513437]. Moreover, also plants have been shown to produce NO in a variety of biochemical and chemical processes. NO has been reported to play an important role in signal transduction pathways and is included in such vital physiological responses as modulation of hormonal, wounding and defense responses, and regulation of cell death [PMID 11286923] [PMID 15231269]. About the pathway: The biosynthesis of NO in both plants and animals is primarily catalyzed by nitric oxide synthase (NOS). The debate whether or not NOS exists and operates in plants is ongoing. However, a nitric oxide synthase (AtNOS1) producing NO while converting L-arginine to citrulline has been identified and partially characterized in Arabidopsis thaliana [PMID 14526079]. Nevertheless, the controversies about the enzyme [PMID 17030145] demands further investigation to shed light on biosynthesis and regulation of NO production in plants. Argininosuccinate synthetase (ASS, EC 6.3.4.5) catalyses the condensation of citrulline and aspartate to form argininosuccinate, the immediate precursor of arginine. This enzyme has not yet been identified in Arabidopsis thaliana but the presence of argininosuccinate in Arabidopsis substantiates the existence of the reaction. The final step, the reversible conversion of argininosuccinate to arginate and fumarate catalyzed by the argininosuccinate lyase has been demonstrated in Arabidopsis; the enzyme was partially purified and characterized from Arabidopsis leaves [PMID 17651442]. This enzyme, together with argininosuccinate synthetase is also constituent of the arginine biosynthesis and the urea cycle indicating the complex regulation of these pathways in plants.
